Urea degradation in Mycolicibacterium anyangense

Class: Nitrogen metabolism. Proteins placed by automatic annotation (unreviewed entries).

Sub-pathway: CO(2) and NH(3) from urea (urease route)
Step 1 of 1: urease (EC 3.5.1.5). Genes: ureA (MANY_15170, A0A6N4W2P9), ureB (MANY_15160, A0A6N4W580), ureC (MANY_15150, A0A6N4W6M5)
  urea + 2 H2O + H(+) = hydrogencarbonate + 2 NH4(+) [RHEA:20557]
